# Peptidoglycan biosynthesis - Niabella yanshanensis
KEGG pathway nyn00550
Organism: Niabella yanshanensis (Prokaryotes > Bacteria > Bacteroidota > Niabella)
The steps and any description are KEGG's general ones. This genome's genes are matched to them by orthology.
Class: Metabolism > Glycan biosynthesis and metabolism

Reactions
UDP-N-acetyl-alpha-D-glucosamine => UDP-N-acetyl-3-(1-carboxyvinyl)-D-glucosamine. Phosphoenolpyruvate + UDP-N-acetyl-alpha-D-glucosamine <=> UDP-N-acetyl-3-(1-carboxyvinyl)-D-glucosamine + Orthophosphate (R00660, EC 2.5.1.7). Catalysed by UDP-N-acetylglucosamine 1-carboxyvinyltransferase: murA (U0035_13550).
UDP-N-acetyl-3-(1-carboxyvinyl)-D-glucosamine => UDP-N-acetylmuramate. UDP-N-acetylmuramate + NAD+ <=> UDP-N-acetyl-3-(1-carboxyvinyl)-D-glucosamine + NADH + H+ (R03191, EC 1.3.1.98). Catalysed by UDP-N-acetylmuramate dehydrogenase: murB (U0035_07605).
UDP-N-acetylmuramate => UDP-N-acetylmuramoyl-L-alanine. ATP + UDP-N-acetylmuramate + L-Alanine <=> ADP + Orthophosphate + UDP-N-acetylmuramoyl-L-alanine (R03193, EC 6.3.2.8). Catalysed by UDP-N-acetylmuramate--alanine ligase: murC (U0035_08425), U0035_09405.
UDP-N-acetylmuramoyl-L-alanine => UDP-N-acetylmuramoyl-L-alanyl-D-glutamate. ATP + UDP-N-acetylmuramoyl-L-alanine + D-Glutamate <=> ADP + Orthophosphate + UDP-N-acetylmuramoyl-L-alanyl-D-glutamate (R02783, EC 6.3.2.9). Catalysed by UDP-N-acetylmuramoylalanine--D-glutamate ligase: murD (U0035_08440).
UDP-N-acetylmuramoyl-L-alanyl-gamma-D-glutamyl-L-lysine + D-Alanyl-D-alanine => UDPMurNAc(oyl-L-Ala-D-gamma-Glu-L-Lys-D-Ala-D-Ala). ATP + UDP-N-acetylmuramoyl-L-alanyl-gamma-D-glutamyl-L-lysine + D-Alanyl-D-alanine <=> ADP + Orthophosphate + UDPMurNAc(oyl-L-Ala-D-gamma-Glu-L-Lys-D-Ala-D-Ala) (R04573, EC 6.3.2.10). Catalysed by Alr-MurF fusion protein: U0035_16445; UDP-N-acetylmuramoyl-tripeptide--D-alanyl-D-alanine ligase: murF (U0035_18020).
UDPMurNAc(oyl-L-Ala-D-gamma-Glu-L-Lys-D-Ala-D-Ala) + di-trans,poly-cis-Undecaprenyl phosphate => MurAc(oyl-L-Ala-D-gamma-Glu-L-Lys-D-Ala-D-Ala)-diphospho-undecaprenol. UDPMurNAc(oyl-L-Ala-D-gamma-Glu-L-Lys-D-Ala-D-Ala) + di-trans,poly-cis-Undecaprenyl phosphate <=> UMP + MurAc(oyl-L-Ala-D-gamma-Glu-L-Lys-D-Ala-D-Ala)-diphospho-undecaprenol (R05629, EC 2.7.8.13). Catalysed by phospho-N-acetylmuramoyl-pentapeptide-transferase: mraY (U0035_08445).
MurAc(oyl-L-Ala-D-gamma-Glu-L-Lys-D-Ala-D-Ala)-diphospho-undecaprenol => Undecaprenyl-diphospho-N-acetylmuramoyl-(N-acetylglucosamine)-L-alanyl-gamma-D-glutamyl-L-lysyl-D-alanyl-D-alanine. MurAc(oyl-L-Ala-D-gamma-Glu-L-Lys-D-Ala-D-Ala)-diphospho-undecaprenol + UDP-N-acetyl-alpha-D-glucosamine <=> Undecaprenyl-diphospho-N-acetylmuramoyl-(N-acetylglucosamine)-L-alanyl-gamma-D-glutamyl-L-lysyl-D-alanyl-D-alanine + UDP (R05662, EC 2.4.1.227). Catalysed by UDP-N-acetylglucosamine--N-acetylmuramyl-(pentapeptide) pyrophosphoryl-undecaprenol N-acetylglucosamine transferase: murG (U0035_08430).
UDP-N-acetylmuramoyl-L-alanyl-D-glutamate => UDP-N-acetylmuramoyl-L-alanyl-gamma-D-glutamyl-meso-2,6-diaminopimelate. ATP + UDP-N-acetylmuramoyl-L-alanyl-D-glutamate + meso-2,6-Diaminoheptanedioate <=> ADP + Orthophosphate + UDP-N-acetylmuramoyl-L-alanyl-gamma-D-glutamyl-meso-2,6-diaminopimelate (R02788, EC 6.3.2.13). Catalysed by UDP-N-acetylmuramoyl-L-alanyl-D-glutamate--2,6-diaminopimelate ligase: U0035_08450.
UDP-N-acetylmuramoyl-L-alanyl-gamma-D-glutamyl-meso-2,6-diaminopimelate + D-Alanyl-D-alanine => UDP-N-acetylmuramoyl-L-alanyl-D-glutamyl-6-carboxy-L-lysyl-D-alanyl-D-alanine. ATP + UDP-N-acetylmuramoyl-L-alanyl-gamma-D-glutamyl-meso-2,6-diaminopimelate + D-Alanyl-D-alanine <=> ADP + Orthophosphate + UDP-N-acetylmuramoyl-L-alanyl-D-glutamyl-6-carboxy-L-lysyl-D-alanyl-D-alanine (R04617, EC 6.3.2.10). Catalysed by Alr-MurF fusion protein: U0035_16445; UDP-N-acetylmuramoyl-tripeptide--D-alanyl-D-alanine ligase: murF.
UDP-N-acetylmuramoyl-L-alanyl-D-glutamyl-6-carboxy-L-lysyl-D-alanyl-D-alanine + di-trans,poly-cis-Undecaprenyl phosphate => Undecaprenyl-diphospho-N-acetylmuramoyl-L-alanyl-D-glutamyl-meso-2,6-diaminopimeloyl-D-alanyl-D-alanine. UDP-N-acetylmuramoyl-L-alanyl-D-glutamyl-6-carboxy-L-lysyl-D-alanyl-D-alanine + di-trans,poly-cis-Undecaprenyl phosphate <=> UMP + Undecaprenyl-diphospho-N-acetylmuramoyl-L-alanyl-D-glutamyl-meso-2,6-diaminopimeloyl-D-alanyl-D-alanine (R05630, EC 2.7.8.13). Catalysed by phospho-N-acetylmuramoyl-pentapeptide-transferase: mraY.
Undecaprenyl-diphospho-N-acetylmuramoyl-L-alanyl-D-glutamyl-meso-2,6-diaminopimeloyl-D-alanyl-D-alanine => Undecaprenyl-diphospho-N-acetylmuramoyl-(N-acetylglucosamine)-L-alanyl-D-glutamyl-meso-2,6-diaminopimeloyl-D-alanyl-D-alanine. Undecaprenyl-diphospho-N-acetylmuramoyl-L-alanyl-D-glutamyl-meso-2,6-diaminopimeloyl-D-alanyl-D-alanine + UDP-N-acetyl-alpha-D-glucosamine <=> Undecaprenyl-diphospho-N-acetylmuramoyl-(N-acetylglucosamine)-L-alanyl-D-glutamyl-meso-2,6-diaminopimeloyl-D-alanyl-D-alanine + UDP (R05032, EC 2.4.1.227). Catalysed by UDP-N-acetylglucosamine--N-acetylmuramyl-(pentapeptide) pyrophosphoryl-undecaprenol N-acetylglucosamine transferase: murG.
UDP-N-acetyl-3-(1-carboxyvinyl)-D-glucosamine => UDP-N-acetylmuramate. UDP-N-acetylmuramate + NADP+ <=> UDP-N-acetyl-3-(1-carboxyvinyl)-D-glucosamine + NADPH + H+ (R03192, EC 1.3.1.98). Catalysed by UDP-N-acetylmuramate dehydrogenase: murB.
D-Alanine <=> D-Alanyl-D-alanine. ATP + 2 D-Alanine <=> ADP + Orthophosphate + D-Alanyl-D-alanine (R01150, EC 6.3.2.4). Catalysed by D-alanine-D-alanine ligase: U0035_05045.
di-trans,poly-cis-Undecaprenol => di-trans,poly-cis-Undecaprenyl phosphate. ATP + di-trans,poly-cis-Undecaprenol <=> ADP + di-trans,poly-cis-Undecaprenyl phosphate (R05626, EC 2.7.1.66). Catalysed by undecaprenol kinase: U0035_04225.
trans,trans-Farnesyl diphosphate => di-trans,poly-cis-Undecaprenyl diphosphate. trans,trans-Farnesyl diphosphate + 8 Isopentenyl diphosphate <=> di-trans,poly-cis-Undecaprenyl diphosphate + 8 Diphosphate (R06447, EC 2.5.1.31). Catalysed by undecaprenyl diphosphate synthase: U0035_11095.
di-trans,poly-cis-Undecaprenyl diphosphate => di-trans,poly-cis-Undecaprenyl phosphate. di-trans,poly-cis-Undecaprenyl diphosphate + H2O <=> di-trans,poly-cis-Undecaprenyl phosphate + Orthophosphate (R05627, EC 3.6.1.27). Catalysed by undecaprenyl-diphosphatase: U0035_11820.

Other genes on the map
mtgA (U0035_13070): monofunctional biosynthetic peptidoglycan transglycosylase [K03814; EC 2.4.99.28]
U0035_09510: transglycosylase domain-containing protein [K05366; EC 2.4.99.28, 3.4.16.4]
mrdA (U0035_09935): penicillin-binding protein 2 [K05515; EC 3.4.16.4]
U0035_08455: penicillin-binding protein [K03587; EC 3.4.16.4]
dacB (U0035_09215): D-alanyl-D-alanine carboxypeptidase/D-alanyl-D-alanine-endopeptidase [K07259; EC 3.4.16.4, 3.4.21.-]
